Organism: Boechera stricta
Source: PlantRegMap
Method: promoter scan with the factor's binding motif, no further support

Genes with the motif in their promoter (233):
Bostr.20505s0097 Bostr.23794s0458 Bostr.10689s0020 Bostr.2567s0001 Bostr.29223s0069 Bostr.0597s0174 Bostr.10199s0144 Bostr.26833s0818 Bostr.0697s0139 Bostr.7128s0240 Bostr.12659s0247 Bostr.25993s0247 Bostr.27991s0107 Bostr.13129s0025 Bostr.13083s0058 Bostr.19424s0668 Bostr.3640s0172 Bostr.24513s0060 Bostr.7128s0236 Bostr.2570s0023 Bostr.0697s0150 Bostr.13208s0013 Bostr.29514s0022 Bostr.15774s0065 Bostr.30057s0029
Bostr.13158s0335 Bostr.6758s0056 Bostr.0556s0621 Bostr.30275s0036 Bostr.30057s0045 Bostr.0556s0793 Bostr.19424s0075 Bostr.7128s0471 Bostr.20129s0226 Bostr.22157s0008 Bostr.26833s0225 Bostr.19424s0584 Bostr.30275s0406 Bostr.15697s0333 Bostr.18351s0380 Bostr.20129s0259 Bostr.19424s0570 Bostr.25219s0049 Bostr.7867s1508 Bostr.12659s0146 Bostr.18351s0173 Bostr.28625s0284 Bostr.23794s0180 Bostr.13129s0291 Bostr.0556s0774
Bostr.18473s0038 Bostr.0597s0105 Bostr.26527s0455 Bostr.20129s0093 Bostr.16335s0035 Bostr.26527s0171 Bostr.19424s0312 Bostr.11793s0032 Bostr.7867s1023 Bostr.8819s0078 Bostr.29223s0079 Bostr.27895s0069 Bostr.0597s0106 Bostr.8169s0037 Bostr.15774s0213 Bostr.26675s0075 Bostr.20393s0001 Bostr.3148s0254 Bostr.12659s0169 Bostr.30057s0107 Bostr.8169s0005 Bostr.19424s0464 Bostr.20903s0039 Bostr.18351s0393 Bostr.26675s0076
Bostr.26959s0213 Bostr.3148s0221 Bostr.10689s0080 Bostr.23794s0184 Bostr.25219s0044 Bostr.0597s0022 Bostr.22549s0001 Bostr.10064s0013 Bostr.7867s1292 Bostr.2128s0035 Bostr.6773s0006 Bostr.7867s0525 Bostr.4824s0001 Bostr.28625s0193 Bostr.25463s0248 Bostr.29827s0217 Bostr.23794s0586 Bostr.29827s0127 Bostr.23794s0282 Bostr.30275s0113 Bostr.13158s0181 Bostr.29223s0022 Bostr.2128s0090 Bostr.2199s0043 Bostr.7867s0274
Bostr.7128s0335 Bostr.4982s0001 Bostr.0556s0506 Bostr.18351s0128 Bostr.19424s0181 Bostr.6864s0290 Bostr.10040s0182 Bostr.3359s0150 Bostr.10273s0233 Bostr.7903s0006 Bostr.20903s0108 Bostr.24513s0089 Bostr.0124s0042 Bostr.13158s0355 Bostr.7128s0294 Bostr.13158s0180 Bostr.25993s0229 Bostr.24513s0140 Bostr.25993s0484 Bostr.7128s0336 Bostr.25219s0552 Bostr.25219s0455 Bostr.26527s0184 Bostr.15774s0169 Bostr.13671s0413
Bostr.25993s0051 Bostr.12659s0168 Bostr.18351s0035 Bostr.26833s0853 Bostr.25219s0437 Bostr.18351s0098 Bostr.7128s0700 Bostr.25849s0015 Bostr.10273s0291 Bostr.13671s0031 Bostr.7867s0567 Bostr.15654s0091 Bostr.0597s0057 Bostr.2570s0315 Bostr.19424s0898 Bostr.5325s0011 Bostr.10058s0042 Bostr.15697s0039 Bostr.23781s0001 Bostr.15697s0343 Bostr.2902s0029 Bostr.0568s0045 Bostr.8819s0093 Bostr.13129s0371 Bostr.25219s0213
Bostr.4824s0017 Bostr.18473s0125 Bostr.18351s0174 Bostr.30275s0398 Bostr.3640s0067 Bostr.7867s1030 Bostr.0597s0144 Bostr.0556s0553 Bostr.7867s0409 Bostr.25375s0037 Bostr.25993s0179 Bostr.30275s0442 Bostr.28794s0039 Bostr.2983s0099 Bostr.25993s0225 Bostr.6864s0002 Bostr.7867s0031 Bostr.22157s0075 Bostr.26833s0224 Bostr.15774s0098 Bostr.27991s0193 Bostr.0597s0011 Bostr.13129s0039 Bostr.11568s0043 Bostr.13129s0164
Bostr.20129s0383 Bostr.15774s0189 Bostr.26675s0338 Bostr.26675s0100 Bostr.26675s0080 Bostr.10064s0012 Bostr.22252s0379 Bostr.25463s0150 Bostr.2570s0091 Bostr.7867s0002 Bostr.28243s0004 Bostr.19424s1037 Bostr.7867s0195 Bostr.8819s0138 Bostr.19424s0729 Bostr.23794s0337 Bostr.7128s0191 Bostr.11793s0096 Bostr.29827s0052 Bostr.19424s0692 Bostr.5022s0140 Bostr.26675s0037 Bostr.7128s0239 Bostr.7305s0070 Bostr.2983s0011
Bostr.26675s0396 Bostr.16335s0034 Bostr.0568s0370 Bostr.7867s0740 Bostr.27539s0001 Bostr.11568s0016 Bostr.18473s0113 Bostr.27991s0186 Bostr.0899s0004 Bostr.20505s0078 Bostr.26675s0105 Bostr.10689s0051 Bostr.7200s0013 Bostr.20129s0429 Bostr.3148s0136 Bostr.26326s0074 Bostr.26833s0602 Bostr.18473s0259 Bostr.6864s0238 Bostr.6864s0188 Bostr.26675s0049 Bostr.25463s0135 Bostr.7867s0267 Bostr.5022s0127 Bostr.15774s0329
Bostr.20129s0384 Bostr.2983s0182 Bostr.10064s0070 Bostr.5342s0008 Bostr.7867s0121 Bostr.7867s1289 Bostr.30275s0112 Bostr.23794s0224

Regulon: Bostr.3359s0130 targets
